DNA replication - Thermococcus siculi
KEGG pathway tsl03030
Organism: Thermococcus siculi (Prokaryotes > Archaea > Methanobacteriota > Thermococcus)
Derived from the reference map by orthology, which does not show that the pathway is active here.
Class: Genetic Information Processing > Replication and repair

[Genes]
  A3L11_05950: hypothetical protein [K02316; EC 2.7.7.101]
  A3L11_08780: ribonuclease HII [K03470; EC 3.1.26.4]
  A3L11_04365: hypothetical protein [K02319; EC 2.7.7.7]
  A3L11_02545: DNA polymerase II [K02323; EC 2.7.7.7]
  A3L11_02540: DNA polymerase II large subunit [K02322; EC 2.7.7.7]
  A3L11_04615: cell division protein [K10726; EC 5.6.2.3]
  A3L11_03270: DNA primase [K02683; EC 2.7.7.102]
  A3L11_03275: DNA primase [K18882]
  A3L11_09055: DNA polymerase sliding clamp [K04802]
  A3L11_00215: replication factor
